Organism: Subtercola vilae. Proteins placed by automatic annotation (unreviewed entries).

Sub-pathway: 2-oxobutanoate from L-threonine
Step 1 of 1: threonine ammonia-lyase (EC 4.3.1.19). Genes: D4765_08960 (A0A4T2BZ59)
  L-threonine = 2-oxobutanoate + NH4(+) [RHEA:22108]

Sub-pathway: L-isoleucine from 2-oxobutanoate
Step 1 of 4: acetolactate synthase (EC 2.2.1.6). Genes: D4765_15785 (A0A4T2BRZ0), D4765_15780 (A0A4T2BSG1)
  2 pyruvate + H(+) = (2S)-2-acetolactate + CO2 [RHEA:25249]
Step 2 of 4: ketol-acid reductoisomerase (NADP(+)) (EC 1.1.1.86); ketol-acid reductoisomerase [NAD(P)(+)] (EC 1.1.1.383). Genes: ilvC (D4765_15775, A0A4T2BLQ5)
  (2R)-2,3-dihydroxy-3-methylbutanoate + NADP(+) = (2S)-2-acetolactate + NADPH + H(+) [RHEA:22068]
  (2R,3R)-2,3-dihydroxy-3-methylpentanoate + NADP(+) = (S)-2-ethyl-2-hydroxy-3-oxobutanoate + NADPH + H(+) [RHEA:13493]
Step 3 of 4: dihydroxy-acid dehydratase (EC 4.2.1.9). Genes: ilvD (D4765_15790, A0A4T2BN14)
  (2R)-2,3-dihydroxy-3-methylbutanoate = 3-methyl-2-oxobutanoate + H2O [RHEA:24809]
  (2R,3R)-2,3-dihydroxy-3-methylpentanoate = (S)-3-methyl-2-oxopentanoate + H2O [RHEA:27694]
Step 4 of 4: branched-chain-amino-acid transaminase (EC 2.6.1.42). Genes: D4765_15735 (A0A4T2BN02)
  L-leucine + 2-oxoglutarate = 4-methyl-2-oxopentanoate + L-glutamate [RHEA:18321]
  L-isoleucine + 2-oxoglutarate = (S)-3-methyl-2-oxopentanoate + L-glutamate [RHEA:24801]
  L-valine + 2-oxoglutarate = 3-methyl-2-oxobutanoate + L-glutamate [RHEA:24813]

Pathway: L-isoleucine biosynthesis (amino-acid biosynthesis) in Subtercola vilae.
